Methylamine degradation in Streptomyces dysideae

Class: One-carbon metabolism. Proteins placed by automatic annotation (unreviewed entries).

Other members. Genes: AQJ91_39245 (A0A101US15)
